Organism: Enterococcus dispar ATCC 51266. Proteins placed by automatic annotation (unreviewed entries).

Sub-pathway: D-fructose 6-phosphate from N-acetylneuraminate
Step 3 of 5: N-acylglucosamine-6-phosphate 2-epimerase (EC 5.1.3.9). Genes: nanE (OMK_02331, S1NB01)
  an N-acyl-D-glucosamine 6-phosphate = an N-acyl-D-mannosamine 6-phosphate [RHEA:23932]
Step 5 of 5: glucosamine-6-phosphate deaminase (EC 3.5.99.6). Genes: nagB (OMK_00090, S1N9S4)
  alpha-D-glucosamine 6-phosphate + H2O = beta-D-fructose 6-phosphate + NH4(+) [RHEA:12172]

Pathway: N-acetylneuraminate degradation (amino-sugar metabolism) in Enterococcus dispar ATCC 51266.
